Gut microbiome atlas model msp_1319: Propanoate metabolism
Organism: unclassified Christensenellaceae-Catabacteriaceae (metagenomic species pangenome msp_1319)
4 reactions.
The model file names no subsystems; reactions are grouped by the subsystem or pathway that their identifiers have in BiGG, VMH, KEGG or MetaCyc, so a group may be only a fragment of its pathway.

- Methylisocitrate => Pyruvate + Succinate in the cytosol. (2S,3R)-3-Hydroxybutane-1,2,3-tricarboxylate pyruvate-lyase (EC 4.1.3.30), no gene assigned.
- Phosphate + H+ + Propionyl-CoA <=> CoA + Propionyl phosphate in the cytosol. acetyl-CoA:phosphate acetyltransferase (EC 2.3.1.8), no gene assigned.
- ADP + Propionyl phosphate => ATP + H+ + Propionate in the cytosol. ATP:acetate phosphotransferase (EC 2.7.2.1, 2.7.2.15), no gene assigned.
- NADH + H+ + L-Lactaldehyde => NAD + 1,2-Propanediol in the cytosol. Propane-1,2-diol:NAD+ oxidoreductase (EC 1.1.1.77), no gene assigned.